Virion - Hepatitis viruses - Chionomys nivalis (European snow vole)
KEGG pathway cnl03272
Organism: Chionomys nivalis (European snow vole) (Eukaryotes > Animals > Mammals > Rodents)
Projected from a reference pathway through KEGG orthologs, so not all of it need apply to this organism.
Only part of this genome's gene assignments is listed here.
Class: Genetic Information Processing > Information processing in viruses

Genes:
* Dpp4 (130864491): dipeptidyl-peptidase 4 [K01278; EC 3.4.14.5]
* Egfr (130875410): epidermal growth factor receptor [K04361; EC 2.7.10.1]
* 130862697: claudin [K06087]
* Cldn23 (130862995): claudin [K06087]
* 130863023: claudin [K06087]
* Cldn11 (130865902): claudin [K06087]
* Cldn12 (130867131): claudin [K06087]
* Cldn20 (130867255): claudin [K06087]
* Cldn2 (130868087): claudin [K06087]
* Cldn1 (130871230): claudin [K06087]
* Cldn5 (130871516): claudin [K06087]
* Cldn4 (130871704): claudin [K06087]
* Cldn3 (130871741): claudin [K06087]
* Cldn15 (130871867): claudin [K06087]
* Cldn14 (130871954): claudin [K06087]
* Cldn16 (130872159): claudin [K06087]
* Cldn8 (130872188): claudin [K06087]
* Cldn17 (130872200): claudin [K06087]
* Cldn18 (130872975): claudin [K06087]
* Cldn25 (130873724): claudin [K06087]
* Cldn7 (130878111): claudin [K06087]
* Cldn9 (130878300): claudin [K06087]
* Cldn6 (130878354): claudin [K06087]
* Cldn19 (130884142): claudin [K06087]
* Cldn10 (130885335): claudin [K06087]
* Ocln (130887635): occludin [K06088]
* Hspg2 (130883375): basement membrane-specific heparan sulfate proteoglycan core protein [K06255]
* Cd63 (130866434): CD63 antigen [K06497]
* Cd81 (130879427): CD81 antigen [K06508]
* Lamp1 (130862704): lysosomal-associated membrane protein 1/2 [K06528]
* Lamp2 (130867390): lysosomal-associated membrane protein 1/2 [K06528]
* Tsg101 (130865562): ESCRT-I complex subunit TSG101 [K12183]
* Chmp1a (130864001): charged multivesicular body protein 1 [K12197]
* 130867802: charged multivesicular body protein 1 [K12197]
* 130867829: charged multivesicular body protein 1 [K12197]
* Chmp1b (130886718): charged multivesicular body protein 1 [K12197]
* Scarb1 (130871253): scavenger receptor class B, member 1 [K13885]
* Slc10a1 (130882640): solute carrier family 10 (sodium/bile acid cotransporter), member 1 [K14341]
* Chmp7 (130884869): charged multivesicular body protein 7 [K15053]
* Ist1 (130863501): vacuolar protein sorting-associated protein IST1 [K19476]
